# Starch and sucrose metabolism - Umezawaea sp. Da 62-37
KEGG pathway ume00500
Organism: Umezawaea sp. Da 62-37 (Prokaryotes > Bacteria > Actinomycetota > Umezawaea)
Genes are placed on KEGG's reference pathway by orthology. The organism may not use every step.
Class: Metabolism > Carbohydrate metabolism

[Glycogen biosynthesis, glucose-1P => glycogen/starch (module M00854, complete in this genome)]
Step 1: D-Glucose 1-phosphate => UDP-glucose. UTP + D-Glucose 1-phosphate <=> Diphosphate + UDP-glucose (R00289, EC 2.7.7.9). Catalysed by UTP--glucose-1-phosphate uridylyltransferase: RM788_28760, RM788_42355.
Step 2: UDP-glucose => Amylose. UDP-glucose + Amylose <=> UDP + Amylose (R00292, EC 2.4.1.11). Catalysed by glycogen synthase: RM788_17625.
Step 3: From the substrate of step 1: D-Glucose 1-phosphate => ADP-glucose. ATP + D-Glucose 1-phosphate <=> Diphosphate + ADP-glucose (R00948, EC 2.7.7.27). Catalysed by glucose-1-phosphate adenylyltransferase: glgC (RM788_29995).
Step 4: ADP-glucose => Amylose. Reaction R02421. No gene is listed for this step.
Step 5: Amylose <=> Starch (R02110, EC 2.4.1.18). Catalysed by 1,4-alpha-glucan branching enzyme: glgB (RM788_17810); 1,4-alpha-glucan branching enzyme: RM788_17620.

[Trehalose biosynthesis, D-glucose-1P => trehalose (module M00565, partly present)]
Step 1: D-Glucose 1-phosphate => ADP-glucose. Reaction R00948 (glgC), as in step 3 of module M00854.
Step 2: ADP-glucose => Amylose. Reaction R02421. No gene is listed for this step.
Step 3: Amylose => Starch. Reaction R02110 (glgB, RM788_17620), as in step 5 of module M00854.
Step 4: Starch => Maltodextrin. Starch + n H2O <=> (n+1) Maltodextrin (R11261, EC 3.2.1.68). Catalysed by isoamylase: glgX (RM788_17770), glgX (RM788_40170).
Step 5: Maltodextrin <=> 1-alpha-D-[(1->4)-alpha-D-Glucosyl](n-1)-alpha-D-glucopyranoside (R01824, EC 5.4.99.15). Catalysed by (1->4)-alpha-D-glucan 1-alpha-D-glucosylmutase: treY (RM788_40175).
Step 6: 1-alpha-D-[(1->4)-alpha-D-Glucosyl](n-1)-alpha-D-glucopyranoside => alpha,alpha-Trehalose. 1-alpha-D-[(1->4)-alpha-D-Glucosyl](n-1)-alpha-D-glucopyranoside + H2O <=> alpha,alpha-Trehalose + Maltodextrin (R11256, EC 3.2.1.141). Catalysed by maltooligosyltrehalose trehalohydrolase: treZ (RM788_40180).

[Glycogen degradation, glycogen => glucose-6P (module M00855, partly present)]
Step 1: Starch => D-Glucose 1-phosphate. Starch + Orthophosphate <=> Amylose + D-Glucose 1-phosphate (R02111, EC 2.4.1.1). Catalysed by glycogen phosphorylase: glgP (RM788_17790); 4-alpha-glucanotransferase: malQ (RM788_40160).
Step 2: D-Glucose 1-phosphate <=> D-Glucose 6-phosphate (R08639, EC 5.4.2.2). Catalysed by phosphoglucomutase: pgm (RM788_40900).

[Further reactions]
D-Glucose => D-Glucose 6-phosphate. ATP + D-Glucose <=> ADP + D-Glucose 6-phosphate (R00299, EC 2.7.1.2). Catalysed by glucokinase: RM788_04425, RM788_07650, RM788_24160, RM788_24540, RM788_36045, RM788_49140.
D-Glucose 6-phosphate <=> D-Fructose 6-phosphate (R00771, EC 5.3.1.9). Catalysed by glucose-6-phosphate isomerase: RM788_39750.
UDP-glucose + D-Glucose 6-phosphate => alpha,alpha'-Trehalose 6-phosphate. UDP-glucose + alpha-D-Glucose 6-phosphate <=> UDP + alpha,alpha'-Trehalose 6-phosphate (R02737, EC 2.4.1.15). Catalysed by trehalose 6-phosphate synthase: RM788_27260.
alpha,alpha-Trehalose => alpha,alpha'-Trehalose 6-phosphate. alpha,alpha-Trehalose + Protein N(pi)-phospho-L-histidine <=> alpha,alpha'-Trehalose 6-phosphate + Protein histidine (R02780, EC 2.7.1.201). Catalysed by sugar PTS system EIIA component: RM788_39375.
D-Glucose 1-phosphate + ADP-glucose => alpha-Maltose 1-phosphate. ADP-glucose + D-Glucose 1-phosphate <=> ADP + alpha-Maltose 1-phosphate (R11530, EC 2.4.1.342). Catalysed by alpha-maltose-1-phosphate synthase: glgA (RM788_29990).
alpha-Maltose 1-phosphate => Amylose. alpha-Maltose 1-phosphate + Amylose(n) <=> Orthophosphate + Amylose(n+2) (R09994, EC 2.4.99.16). Catalysed by starch synthase (maltosyl-transferring): RM788_17795.
Cellulose => Cellobiose. Cellulose + H2O <=> Cellulose + Cellobiose (R02886, EC 3.2.1.91). Catalysed by cellulose 1,4-beta-cellobiosidase: RM788_08855.
Cellobiose => D-Glucose. Cellobiose + H2O <=> 2 D-Glucose (R00306, EC 3.2.1.21). Catalysed by beta-glucosidase: RM788_09200, RM788_09830, RM788_40460, RM788_41780, RM788_49120, RM788_50000; beta-glucosidase: RM788_07760, RM788_15335, RM788_25330, RM788_40400, RM788_47865.
6-Phospho-beta-D-glucosyl-(1,4)-D-glucose => D-Glucose 6-phosphate + D-Glucose. 6-Phospho-beta-D-glucosyl-(1,4)-D-glucose + H2O <=> D-Glucose + D-Glucose 6-phosphate (R00839, EC 3.2.1.86). Catalysed by 6-phospho-beta-glucosidase: RM788_27350, RM788_36470.
Cellulose => Cellodextrin. Cellulose + H2O <=> Cellulose + Cellodextrin (R11307, EC 3.2.1.4). Catalysed by endoglucanase: RM788_01070, RM788_02735, RM788_05385, RM788_07725, RM788_07745, RM788_08660, RM788_17500, RM788_44345, RM788_47885, RM788_47890.
Cellodextrin => Cellobiose + D-Glucose. Cellodextrin + (n-2) H2O <=> (n-2) D-Glucose + Cellobiose (R02887, EC 3.2.1.21). Catalysed by beta-glucosidase: RM788_09200, RM788_09830, RM788_40460, RM788_41780, RM788_49120, RM788_50000; beta-glucosidase: RM788_07760, RM788_15335, RM788_25330, RM788_40400, RM788_47865.
Cellodextrin <=> Cellobiose (R11308, EC 3.2.1.4, 3.2.1.91). Catalysed by endoglucanase: RM788_01070, RM788_02735, RM788_05385, RM788_07725, RM788_07745, RM788_08660, RM788_17500, RM788_44345, RM788_47885, RM788_47890; cellulose 1,4-beta-cellobiosidase: RM788_08855.
Starch <=> Dextrin + Maltose (R02112, EC 3.2.1.1). Catalysed by alpha-amylase: RM788_49765; maltose alpha-D-glucosyltransferase / alpha-amylase: treS (RM788_17800).
Maltose => D-Glucose. Maltose + H2O <=> 2 D-Glucose (R00028, EC 3.2.1.20). Catalysed by alpha-glucosidase: RM788_04740, RM788_13305, RM788_34185, RM788_39005.
Maltose <=> alpha,alpha-Trehalose (R01557, EC 5.4.99.16). Catalysed by maltose alpha-D-glucosyltransferase / alpha-amylase: treS.
Maltose => Maltose 6'-phosphate. Protein N(pi)-phospho-L-histidine + Maltose <=> Protein histidine + Maltose 6'-phosphate (R04111, EC 2.7.1.208). Catalysed by sugar PTS system EIIA component: RM788_39375.
Maltose => D-Glucose + Amylose. Amylose + n D-Glucose <=> n Maltose (R05196, EC 2.4.1.25). Catalysed by 4-alpha-glucanotransferase: malQ.
Maltose => alpha-Maltose 1-phosphate. ATP + Maltose <=> ADP + alpha-Maltose 1-phosphate (R09945, EC 2.7.1.175). Catalysed by maltokinase: RM788_17805.
Dextrin => D-Glucose. Dextrin + H2O <=> D-Glucose + Dextrin (R01791, EC 3.2.1.10). Catalysed by oligo-1,6-glucosidase: RM788_11600.
Maltodextrin => Maltose. Maltodextrin + H2O <=> Maltose (R11262, EC 3.2.1.1). Catalysed by alpha-amylase: RM788_49765; maltose alpha-D-glucosyltransferase / alpha-amylase: treS.
Sucrose => D-Glucose + D-Fructose. Sucrose + H2O <=> D-Fructose + D-Glucose (R00801, EC 3.2.1.10, 3.2.1.20). Catalysed by oligo-1,6-glucosidase: RM788_11600; alpha-glucosidase: RM788_04740, RM788_13305, RM788_34185, RM788_39005.
D-Fructose => D-Fructose 6-phosphate. ATP + D-Fructose <=> ADP + D-Fructose 6-phosphate (R00760, EC 2.7.1.4). Catalysed by fructokinase: RM788_28170.
Isomaltose => D-Glucose. Isomaltose + H2O <=> alpha-D-Glucose + D-Glucose (R01718, EC 3.2.1.10). Catalysed by oligo-1,6-glucosidase: RM788_11600.
beta-D-Glucoside => D-Glucose. beta-D-Glucoside + H2O <=> D-Glucose + ROH (R03527, EC 3.2.1.21). Catalysed by beta-glucosidase: RM788_09200, RM788_09830, RM788_40460, RM788_41780, RM788_49120, RM788_50000; beta-glucosidase: RM788_07760, RM788_15335, RM788_25330, RM788_40400, RM788_47865.

[Compounds on the reference map, across all species]
UDP-glucose; D-Glucose; D-Fructose 6-phosphate; Sucrose; D-Glucose 6-phosphate; D-Fructose; D-Glucose 1-phosphate; Cellobiose; Maltose; Isomaltose; Starch; Dextran; GDP-glucose; ADP-glucose; CDP-glucose; beta-D-Glucose 1-phosphate; alpha,alpha'-Trehalose 6-phosphate; Amylose; Dextrin; Cellulose; beta-D-Glucoside; 1,3-beta-D-Glucan; Cyclomaltodextrin; alpha,alpha-Trehalose; alpha-D-Glucose 1,6-bisphosphate; Levanbiose; Cellodextrin; Maltodextrin; Sucrose 6'-phosphate; Maltose 6'-phosphate; (2,1-beta-D-Fructosyl)n; 6-Phospho-beta-D-glucosyl-(1,4)-D-glucose; 3-Ketosucrose; Levan; 1-alpha-D-[(1->4)-alpha-D-Glucosyl](n-1)-alpha-D-glucopyranoside; Sucrose 6-phosphate; alpha-Maltose 1-phosphate

[Modules complete in this genome]
Glycogen biosynthesis, glucose-1P => glycogen/starch (M00854)

[Related pathways]
Glycolysis / Gluconeogenesis; Amino sugar and nucleotide sugar metabolism
